A KEGG organism pathway
Organism: Takifugu flavidus (sansaifugu) (Eukaryotes > Animals > Fishes > other Teleostei)
Projected from a reference pathway through KEGG orthologs, so not all of it need apply to this organism.

Interactions and regulation (reference wiring, genes placed by orthology):
* 130521548 [AMFR] activates the complex of uba52 group (uba52, rps27a, ubb, 130517232 [UBB_C]) + mfn1b group (mfn1b, mfn2, rhot1a, rhot1b, rhot2, fkbp8, fkbp16, tomm70) by ubiquitination.
* smurf2/smurf1/130527882 [SMURF] activates the complex of uba52 group + mfn1b group by ubiquitination.
* traf2b/130517346 [TRAF2]/130526503 [TRAF2] activates the complex of uba52 group + mfn1b group by ubiquitination.
* marchf5l/marchf5 activates the complex of uba52 group + mfn1b group by ubiquitination.
* ambra1b activates pink1 and huwe1.
* pink1 activates bcl2l1 group (bcl2l1, 130514542 [BCL2L1], 130515061 [BCL2L1], 130515510 [BCL2L1], 130517362 [BCL2L1], 130517718 [BCL2L1], 130524808 [BCL2L1]) by phosphorylation.
* bcl2l1 group inhibits pgam5.
* pgam5 inhibits fundc1/130522486 [FUNDC1] by dephosphorylation.
* fundc1/130522486 [FUNDC1] binds gabarapa group (gabarapa, gabarapl2, map1lc3a, map1lc3c, map1lc3cl, map1lc3b, 130518940 [GABARAP], zgc:92606).
* huwe1 activates the complex of uba52 group + mfn1b group by ubiquitination.
* The complex of pink1 + tomm40l/130519725 [TOM40]/si:dkey-71l1.1 + tomm70 + tomm20b/tomm20a activates siah1, arih1 and becn1.
* The complex of pink1 + tomm40l/130519725 [TOM40]/si:dkey-71l1.1 + tomm70 + tomm20b/tomm20a activates prkn by phosphorylation.
* arih1 activates the complex of uba52 group + mfn1b group by ubiquitination.
* siah1 activates the complex of uba52 group + mfn1b group by ubiquitination.
* prkn activates the complex of uba52 group + mfn1b group by ubiquitination.
* prkn inhibits mfn2.
* mfn2 binds opa1.
* mul1/mul2/mul3 activates the complex of uba52 group + mfn1b group by ubiquitination.
* tbk1 activates sqstm1, calcoco2 and optn by phosphorylation.
* calcoco2 binds gabarapa group.
* sqstm1 binds gabarapa group.
* optn binds gabarapa group.
* usp8 activates prkn.
* 130519552 [USP15] inhibits mfn1b group.
* mfn1b group binds tax1bp1a/tax1bp1b, sqstm1, calcoco2, optn and nbr1b/nbr1a.
* tax1bp1a/tax1bp1b binds gabarapa group.
* nbr1b/nbr1a binds gabarapa group.
* usp30 inhibits mfn1b group.
* csnk2a2a group (csnk2a2a, csnk2a2b, csnk2b, 130524741 [CSNK2A], 130532668 [CSNK2A], 130532671 [CSNK2B]) inhibits fundc1/130522486 [FUNDC1] by phosphorylation.
* src/130523882 [SRC] inhibits fundc1/130522486 [FUNDC1] by phosphorylation.
* ulk1b/ulk1a activates fundc1/130522486 [FUNDC1], bnip4/zgc:73226 and bnip3lb/bnip3la by phosphorylation.
* bnip3lb/bnip3la binds gabarapa group.
* bnip4/zgc:73226 binds gabarapa group.
* eif2ak3 activates eif2s1b by phosphorylation.
* eif2s1b activates atf4b/atf4a.
* atf4b/atf4a induces expression of prkn.
* hrasa group (hrasa, kras, rras2, rras, zgc:55558, 130528816 [MRAS]) indirectly activates epas1a/hif1al/hif1aa.
* epas1a/hif1al/hif1aa induces expression of bnip4/zgc:73226 and bnip3lb/bnip3la.
* mapk10 group (mapk10, mapk8b, mapk9, mapk8a) activates june/jun/130538932 [JUN] by phosphorylation.
* e2f1 induces expression of bnip4/zgc:73226.
* rela represses expression of bnip4/zgc:73226.
* bcl2l13 binds gabarapa group.
* fkbp8/fkbp16 binds gabarapa group.
* mul1/mul2/mul3 binds gabarapa group.
* samm50l/samm50 binds gabarapa group.
* 130538949 [PHB2] binds gabarapa group.
* nlrx1 binds gabarapa group.
* mtx3/mtx1a/mtx2 binds gabarapa group.
* sp1 induces expression of bnip3lb/bnip3la.
* tp53 induces expression of bnip3lb/bnip3la.
* rabgef1l/rabgef1/130525612 [RABGEF1] activates rab5b group (rab5b, rab5c, 130517946 [RAB5A], 130532458 [RAB5A], 130539963 [RAB5C]).
* The complex of mon1a/mon1bb + ccz1 activates rab7a/130524670 [RAB7A].
* prkn indirectly activates mitfa/130529674 [MITF], tfeb and tfe3b/tfe3a.
* fis1 activates tbc1d15/tbc1d17/si:dkey-238d18.4.
* tbc1d15/tbc1d17/si:dkey-238d18.4 activates rab7a/130524670 [RAB7A].

Genes:
* hrasa (130536738): HRas proto-oncogene, GTPase a [K02833]
* uba52 (130528283): ubiquitin-60S ribosomal protein L40 [K02927]
* rps27a (130533969): ubiquitin-40S ribosomal protein S27a [K02977]
* csnk2a2a (130518728): casein kinase 2, alpha prime polypeptide a isoform X1 [K03097; EC 2.7.11.1]
* 130524741: casein kinase II subunit alpha-like isoform X1 [K03097; EC 2.7.11.1]
* 130532668: casein kinase II subunit alpha [K03097; EC 2.7.11.1]
* csnk2a2b (130536447): casein kinase II subunit alpha' [K03097; EC 2.7.11.1]
* csnk2b (130518397): casein kinase II subunit beta [K03115]
* 130532671: casein kinase II subunit beta-like [K03115]
* 130517346: TNF receptor-associated factor 2-like [K03173; EC 2.3.2.27]
* traf2b (130517733): TNF receptor-associated factor 2 isoform X1 [K03173; EC 2.3.2.27]
* 130526503: TNF receptor-associated factor 2-like isoform X1 [K03173; EC 2.3.2.27]
* eif2s1b (130516656): translation initiation factor 2 subunit 1 [K03237]
* atf4b (130514374): activating transcription factor 4b [K04374]
* atf4a (130526864): cyclic AMP-dependent transcription factor ATF-4 isoform X1 [K04374]
* mapk10 (130516989): mitogen-activated protein kinase 10 isoform X1 [K04440; EC 2.7.11.24]
* mapk8b (130524200): mitogen-activated protein kinase 8 isoform X1 [K04440; EC 2.7.11.24]
* mapk9 (130530888): mitogen-activated protein kinase 9 [K04440; EC 2.7.11.24]
* mapk8a (130533690): mitogen-activated protein kinase 8 isoform X1 [K04440; EC 2.7.11.24]
* june (130517429): junE proto-oncogene, AP-1 transcription factor subunit [K04448]
* jun (130529159): transcription factor AP-1 [K04448]
* 130538932: transcription factor Jun-like [K04448]
* tp53 (130522133): cellular tumor antigen p53 isoform X1 [K04451]
* siah1 (130535982): E3 ubiquitin-protein ligase Siah1 isoform X1 [K04506; EC 2.3.2.27]
* prkn (130533547): E3 ubiquitin-protein ligase parkin [K04556; EC 2.3.2.31]
* 130514542: bcl-2-like protein 1 [K04570]
* 130515061: bcl-2-like protein 1 [K04570]
* 130515510: bcl-2-like protein 1 [K04570]
* 130517362: bcl-2-like protein 1 [K04570]
* 130517718: bcl-2-like protein 1 [K04570]
* 130524808: bcl-2-like protein 1 [K04570]
* bcl2l1 (130530706): bcl-2-like protein 1 [K04570]
* smurf2 (130514654): E3 ubiquitin-protein ligase SMURF2 isoform X1 [K04678; EC 2.3.2.26]
* smurf1 (130514815): E3 ubiquitin-protein ligase SMURF1 isoform X1 [K04678; EC 2.3.2.26]
* 130527882: E3 ubiquitin-protein ligase SMURF2-like isoform X1 [K04678; EC 2.3.2.26]
* sp1 (130523796): transcription factor Sp1 isoform X1 [K04684]
* rela (130522378): LOW QUALITY PROTEIN: transcription factor p65 [K04735]
* tbk1 (130518988): serine/threonine-protein kinase TBK1 [K05410; EC 2.7.11.10]
* pink1 (130529773): serine/threonine-protein kinase PINK1, mitochondrial [K05688; EC 2.7.11.1]
* 130523882: proto-oncogene tyrosine-protein kinase Src-like isoform X1 [K05704; EC 2.7.10.2]
* src (130530521): proto-oncogene tyrosine-protein kinase Src isoform X1 [K05704; EC 2.7.10.2]
* mfn2 (130529437): mitofusin 2 [K06030; EC 3.6.5.-]
* samm50l (130519517): sorting and assembly machinery component 50 homolog B [K07277]
* samm50 (130535933): sorting and assembly machinery component 50 homolog A isoform X1 [K07277]
* zgc:55558 (130514432): GTPase KRas [K07827]
* kras (130536798): GTPase KRas isoform X1 [K07827]
* rras2 (130521458): ras-related protein R-Ras2 [K07830]
* rras (130523374): ras-related protein R-Ras isoform X1 [K07830]
* 130528816: ras-related protein M-Ras [K07831]
* rhot1a (130514525): mitochondrial Rho GTPase 1-A [K07870; EC 3.6.5.-]
* rhot1b (130526732): mitochondrial Rho GTPase 1b isoform X1 [K07870; EC 3.6.5.-]
* rhot2 (130528982): mitochondrial Rho GTPase 2 [K07871; EC 3.6.5.-]
* 130517946: ras-related protein Rab-5A-like [K07887]
* 130532458: ras-related protein Rab-5A [K07887]
* rab5b (130528527): ras-related protein Rab-5B [K07888]
* rab5c (130514629): ras-related protein Rab-5C [K07889]
* 130539963: ras-related protein Rab-5C-like [K07889]
* rab7a (130523821): ras-related protein Rab-7a [K07897; EC 3.6.5.2]
* 130524670: ras-related protein rab7-like [K07897; EC 3.6.5.2]
* epas1a (130533083): endothelial PAS domain-containing protein 1 [K08268]
* hif1al (130534601): hypoxia inducible factor 1 subunit alpha, like isoform X1 [K08268]
* hif1aa (130540191): hypoxia inducible factor 1 subunit alpha a [K08268]
* becn1 (130522995): beclin-1 [K08334]
* 130518940: GABA(A) receptor-associated protein [K08341]
* gabarapa (130522840): GABA(A) receptor-associated protein [K08341]
* zgc:92606 (130532313): GABA(A) receptor-associated protein [K08341]
* gabarapl2 (130536832): GABA(A) receptor-associated protein [K08341]
* 130517232: polyubiquitin-B-like [K08770]
* ubb (130537125): LOW QUALITY PROTEIN: polyubiquitin-B [K08770]
* eif2ak3 (130539788): eukaryotic translation initiation factor 2-alpha kinase 3 isoform X1 [K08860; EC 2.7.11.1]
* tfe3b (130524532): transcription factor E3b [K09105]
* tfe3a (130530301): transcription factor E3a isoform X1 [K09105]
* foxo3b (130516612): forkhead box protein O3B [K09408]
* foxo6b (130518059): forkhead box protein O6b [K09408]
* foxo3a (130539883): forkhead box protein O3a [K09408]
* mitfa (130524599): melanocyte inducing transcription factor a isoform X1 [K09455]
* 130529674: microphthalmia-associated transcription factor-like isoform X1 [K09455]
* fkbp8 (130528444): peptidyl-prolyl cis-trans isomerase FKBP8 [K09574; EC 5.2.1.8]
* fkbp16 (130536907): FKBP prolyl isomerase 16 isoform X1 [K09574; EC 5.2.1.8]
* map1lc3a (130524950): microtubule-associated proteins 1A/1B light chain 3A [K10435]
* map1lc3c (130527544): microtubule-associated proteins 1A/1B light chain 3C [K10435]
* map1lc3cl (130530806): microtubule-associated proteins 1A/1B light chain 3C [K10435]
* map1lc3b (130536462): microtubule-associated proteins 1A/1B light chain 3B isoform X1 [K10435]
* huwe1 (130530138): E3 ubiquitin-protein ligase HUWE1 isoform X1 [K10592; EC 2.3.2.26]
* 130521548: E3 ubiquitin-protein ligase AMFR-like [K10636; EC 2.3.2.36]
* marchf5l (130517335): E3 ubiquitin-protein ligase MARCHF5 [K10660; EC 2.3.2.27]
* marchf5 (130534204): E3 ubiquitin-protein ligase MARCH5 [K10660; EC 2.3.2.27]
* tomm40l (130517920): mitochondrial import receptor subunit TOM40B [K11518]
* 130519725: mitochondrial import receptor subunit TOM40 homolog [K11518]
* si:dkey-71l1.1 (130537688): mitochondrial import receptor subunit TOM40B [K11518]
* usp8 (130518376): ubiquitin carboxyl-terminal hydrolase 8 [K11839; EC 3.4.19.12]
* usp30 (130525609): ubiquitin carboxyl-terminal hydrolase 30 isoform X1 [K11851; EC 3.4.19.12]
* arih1 (130535830): E3 ubiquitin-protein ligase arih1 [K11968; EC 2.3.2.31]
* nlrx1 (130535530): NLR family member X1 [K12653]
* vcp (130526474): transitional endoplasmic reticulum ATPase [K13525]
* sqstm1 (130531589): sequestosome-1 isoform X1 [K14381]
* zgc:73226 (130517421): BCL2\/adenovirus E1B 19 kDa protein-interacting protein 3 [K15464]
* bnip4 (130533302): BCL2 interacting protein 4 [K15464]
* bnip3lb (130517761): BCL2 interacting protein 3 like b [K15465]
* bnip3la (130525363): BCL2 interacting protein 3 like a [K15465]
* bcl2l13 (130536549): Bcl-2-like protein 13 [K15485]
* tfeb (130524256): transcription factor EB isoform X1 [K15590]
* pgam5 (130526218): serine/threonine-protein phosphatase PGAM5, mitochondrial isoform X1 [K15637; EC 3.1.3.16]
* mul1 (130529536): LOW QUALITY PROTEIN: mitochondrial ubiquitin ligase activator of NFKB 1 [K15688; EC 2.3.2.27]
* mul2 (130538589): mitochondrial ubiquitin ligase activator of nfkb 1-A isoform X1 [K15688; EC 2.3.2.27]
* mul3 (130539581): mitochondrial ubiquitin ligase activator of nfkb 1-A [K15688; EC 2.3.2.27]
* opa1 (130528173): dynamin-like 120 kDa protein, mitochondrial isoform X1 [K17079; EC 3.6.5.5]
* 130538949: prohibitin-2-like isoform X1 [K17081]
* e2f1 (130530203): transcription factor E2F1 [K17454]
* tomm70 (130528824): mitochondrial import receptor subunit TOM70 [K17768]
* tomm20b (130527541): mitochondrial import receptor subunit TOM20 homolog B [K17770]
* tomm20a (130533442): translocase of outer mitochondrial membrane 20 [K17770]
* mtx3 (130525749): metaxin [K17776]
* mtx1a (130532563): metaxin [K17776]
* mtx2 (130534335): metaxin [K17776]
* atg9b (130538555): autophagy-related protein 9 [K17907]
* atg9a (130540394): autophagy-related protein 9 [K17907]
* fis1 (130522519): mitochondrial fission 1 protein [K17969]
* ambra1b (130535751): activating molecule in BECN1-regulated autophagy protein 1 [K17985]
* 130522486: FUN14 domain-containing protein 1 [K17986]
* fundc1 (130529916): FUN14 domain-containing protein 1 [K17986]
* nbr1b (130514540): next to BRCA1 gene 1 protein [K17987]
* nbr1a (130536207): next to BRCA1 gene 1 protein [K17987]
* tbc1d17 (130515088): TBC1 domain family member 17 [K19945]
* optn (130519318): optineurin [K19946]
* 130525612: Rab5 GDP/GTP exchange factor [K20131]
* rabgef1l (130534992): Rab5 GDP/GTP exchange factor [K20131]
* rabgef1 (130536421): Rab5 GDP/GTP exchange factor [K20131]
* si:dkey-238d18.4 (130532738): TBC1 domain family member 15 [K20168]
* tbc1d15 (130536095): TBC1 domain family member 15 [K20168]
* mon1a (130524290): vacuolar fusion protein MON1 [K20195]
* mon1bb (130524510): vacuolar fusion protein MON1 [K20195]
* 130519552: ubiquitin carboxyl-terminal hydrolase 15-like isoform X1 [K21343; EC 3.4.19.12]
* tax1bp1a (130517829): Tax1-binding protein 1 [K21347]
* tax1bp1b (130532383): Tax1-binding protein 1 [K21347]
* calcoco2 (130526928): calcium-binding and coiled-coil domain-containing protein 2 [K21348]
* mfn1b (130528192): mitofusin 1 [K21356; EC 3.6.5.-]
* ulk1b (130519779): LOW QUALITY PROTEIN: serine/threonine-protein kinase ULK1 [K21357; EC 2.7.11.1]
* ulk1a (130526091): serine/threonine-protein kinase ULK1a isoform X1 [K21357; EC 2.7.11.1]
* ccz1 (130537918): vacuolar fusion protein CCZ1, animal type [K27045]

The pathway described above: Mitophagy - animal - Takifugu flavidus (sansaifugu)
KEGG pathway tfs04137
Class: Cellular Processes > Transport and catabolism

Mitochondria act as the energy powerhouse of the cell, and are essential for eukaryotic cells to grow and function normally. However, deleterious byproducts of oxidative phosphorylation process called reactive oxidative species (ROS) lead to mitochondrial dysfunction. If the damage is too excessive to be repaired, such mitochondria are selectively recognized and targeted for degradation by a specific mode of autophagy, termed mitophagy. The loss of the mitochondrial membrane potential can induce mitophagy, involving the kinase PINK1 and the E3 ligase Parkin. PINK1 serves as the sensor for the mitochondrial depolarization and recruits Parkin, followed by ubiquitin-dependent recruitment of mitophagy receptors. There are also several PINK1/Parkin-independent mitophagy pathways, in which a group of LIR-containing receptors are required in response to different stimuli. Mitophagy contributes to the maintenance of a healthy mitochondrial network and the prevention of programmed cell death.
